L-isoleucine biosynthesis in Eikenella longinqua

Class: Amino-acid biosynthesis. Proteins placed by automatic annotation (unreviewed entries).

Sub-pathway: 2-oxobutanoate from L-threonine
Step 1 of 1: threonine ammonia-lyase (EC 4.3.1.19). Genes: ilvA (A7P95_07935, A0A1A9RWE7)
  L-threonine = 2-oxobutanoate + NH4(+) [RHEA:22108]

Sub-pathway: L-isoleucine from 2-oxobutanoate
Step 1 of 4: acetolactate synthase (EC 2.2.1.6). Genes: A7P95_06395 (A0A1A9RWL6), A7P95_06400 (A0A1A9RX41)
  2 pyruvate + H(+) = (2S)-2-acetolactate + CO2 [RHEA:25249]
Step 2 of 4: ketol-acid reductoisomerase (NADP(+)) (EC 1.1.1.86); ketol-acid reductoisomerase [NAD(P)(+)] (EC 1.1.1.383). Genes: ilvC (A7P95_04775, A0A1A9RYY4)
  (2R)-2,3-dihydroxy-3-methylbutanoate + NADP(+) = (2S)-2-acetolactate + NADPH + H(+) [RHEA:22068]
  (2R,3R)-2,3-dihydroxy-3-methylpentanoate + NADP(+) = (S)-2-ethyl-2-hydroxy-3-oxobutanoate + NADPH + H(+) [RHEA:13493]
Step 3 of 4: dihydroxy-acid dehydratase (EC 4.2.1.9). Genes: ilvD (A7P95_02540, A0A1A9S235)
  (2R,3R)-2,3-dihydroxy-3-methylpentanoate = (S)-3-methyl-2-oxopentanoate + H2O [RHEA:27694]
  (2R)-2,3-dihydroxy-3-methylbutanoate = 3-methyl-2-oxobutanoate + H2O [RHEA:24809]
Step 4 of 4: branched-chain-amino-acid transaminase (EC 2.6.1.42). Genes: A7P95_03730 (A0A1A9RX67)
  L-leucine + 2-oxoglutarate = 4-methyl-2-oxopentanoate + L-glutamate [RHEA:18321]
  L-valine + 2-oxoglutarate = 3-methyl-2-oxobutanoate + L-glutamate [RHEA:24813]
  L-isoleucine + 2-oxoglutarate = (S)-3-methyl-2-oxopentanoate + L-glutamate [RHEA:24801]
